Organism: Williopsis jadinii. Proteins placed by automatic annotation (unreviewed entries).

Sub-pathway: L-glutamate from 2-oxoglutarate and L-glutamine (NAD(+) route)
Step 1 of 1: glutamate synthase (NADH) (EC 1.4.1.14). Genes: CYBJADRAFT_169895 (A0A1E4RUB6)
  2 L-glutamate + NAD(+) = L-glutamine + 2-oxoglutarate + NADH + H(+) [RHEA:13753]

Pathway: L-glutamate biosynthesis via GLT pathway (amino-acid biosynthesis) in Williopsis jadinii.
